Cationic antimicrobial peptide (CAMP) resistance - Pseudomonas veronii
KEGG pathway pvr01503
Organism: Pseudomonas veronii (Prokaryotes > Bacteria > other Gammaproteobacteria > Pseudomonas)
Genes are placed on KEGG's reference pathway by orthology. The organism may not use every step.
Class: Human Diseases > Drug resistance: antimicrobial

[Interactions and regulation (reference wiring, genes placed by orthology)]
  C18G peptide activates PverR02_23980 [phoQ].
  PverR02_23980 [phoQ] activates PverR02_23985 [phoP].
  PverR02_23985 [phoP] induces expression of PverR02_15955 [arnC], PverR02_15960 [arnA], PverR02_15965 [arnD], PverR02_15970 [arnT]/PverR02_20470 [arnT], PverR02_15975 [arnE] and PverR02_15980 [arnF].
  Polymyxin B (INN)/Colistin (INN) activates PverR02_17250 [parS].
  PverR02_17250 [parS] activates PverR02_17255 [parR].
  PverR02_17255 [parR] induces expression of PverR02_15955 [arnC], PverR02_15960 [arnA], PverR02_15965 [arnD], PverR02_15970 [arnT]/PverR02_20470 [arnT], PverR02_15975 [arnE] and PverR02_15980 [arnF].
  PverR02_14920 [prtC]/PverR02_09150 [prtC] inhibits LL-37.
  PverR02_24745 [cpxR] induces expression of PverR02_02615 [amiABC]/PverR02_31155 [amiABC], PverR02_07495 [degP], PverR02_00455 [dsbA] and PverR02_23090 [PPIA].
  PverR02_07080 [acrA]/PverR02_13740 [acrA]/PverR02_12075 [acrA] binds PverR02_07075 [acrB]/PverR02_13735 [acrB].
  The complex of PverR02_07080 [acrA]/PverR02_13740 [acrA]/PverR02_12075 [acrA] + PverR02_07075 [acrB]/PverR02_13735 [acrB] binds PverR02_02490 [tolC]/PverR02_15440 [tolC]/PverR02_19560 [tolC].
  PverR02_06640 [lpxA] activates KDO2-lipid A.

[Genes]
  PverR02_23980: histidine kinase [K07637; EC 2.7.13.3]
  PverR02_23985: DNA-binding response regulator [K07660]
  PverR02_17250: two-component sensor histidine kinase [K18072; EC 2.7.13.3]
  PverR02_17255: DNA-binding response regulator [K18073]
  PverR02_15955: undecaprenyl-phosphate 4-deoxy-4-formamido-L-arabinose transferase [K10012; EC 2.4.2.53]
  PverR02_15960: bifunctional UDP-glucuronic acid oxidase/UDP-4-amino-4-deoxy-L-arabinose formyltransferase [K10011; EC 2.1.2.13, 1.1.1.305]
  PverR02_15965: 4-deoxy-4-formamido-L-arabinose-phosphoundecaprenol deformylase [K13014; EC 3.5.1.-]
  PverR02_15970: 4-amino-4-deoxy-L-arabinose lipid A transferase [K07264; EC 2.4.2.43]
  PverR02_20470: 4-amino-4-deoxy-L-arabinose lipid A transferase [K07264; EC 2.4.2.43]
  PverR02_15975: 4-amino-4-deoxy-L-arabinose-phospho-UDP flippase [K12962]
  PverR02_15980: 4-amino-4-deoxy-L-arabinose-phospho-UDP flippase [K12963]
  PverR02_14920: serine 3-dehydrogenase [K01406; EC 3.4.24.40]
  PverR02_09150: metalloprotease [K01406; EC 3.4.24.40]
  PverR02_24745: DNA-binding response regulator [K07662]
  PverR02_02615: N-acetylmuramoyl-L-alanine amidase [K01448; EC 3.5.1.28]
  PverR02_31155: N-acetylmuramoyl-L-alanine amidase [K01448; EC 3.5.1.28]
  PverR02_07495: serine peptidase [K04771; EC 3.4.21.107]
  PverR02_00455: thiol:disulfide interchange protein [K03673; EC 1.8.4.15]
  PverR02_23090: peptidylprolyl isomerase A [K03767; EC 5.2.1.8]
  PverR02_07080: efflux transporter periplasmic adaptor subunit [K03585]
  PverR02_13740: efflux transporter periplasmic adaptor subunit [K03585]
  PverR02_12075: efflux transporter periplasmic adaptor subunit [K03585]
  PverR02_07075: multidrug efflux RND transporter permease [K18138]
  PverR02_13735: multidrug efflux RND transporter permease subunit [K18138]
  PverR02_02490: channel protein TolC [K12340]
  PverR02_15440: channel protein TolC [K12340]
  PverR02_19560: hypothetical protein [K12340]
  PverR02_06640: acyl-[acyl-carrier-protein]--UDP-N-acetylglucosamine O-acyltransferase [K00677; EC 2.3.1.129]
  PverR02_25330: hypothetical protein [K14205; EC 2.3.2.3]
